# Amino acid metabolism > biosynthesis > glutamate family > glutamate-derived amino acids > ornithine > N-acetylglutamate kinase

Organism: Erigeron canadensis
Source: MapMan bin assignment (PLAZA 5.0)

Genes assigned to this bin (2):
- ECA234G1135
- ECA248G2210

Identifier: 4.1.1.1.1.2
Parent bin: Amino acid metabolism > biosynthesis > glutamate family > glutamate-derived amino acids > ornithine
